Cytoskeleton organisation > microtubular network > microtubule Tubulin heterodimer formation > gamma-Tubulin Ring Complex (gamma-TuRC) > component GCP5
Trochodendron aralioides, MapMan bin assignment (PLAZA 5.0)

Identifier: 20.1.2.1.5
Parent bin: Cytoskeleton organisation > microtubular network > microtubule Tubulin heterodimer formation > gamma-Tubulin Ring Complex (gamma-TuRC)

Genes assigned to this bin (2):
- TAR381G0370
- TAR625G1292
